Gluconeogenesis in Dictyobacter kobayashii

Class: Carbohydrate biosynthesis. Proteins placed by automatic annotation (unreviewed entries).

Member: glucose-6-phosphate isomerase (EC 5.3.1.9). Genes: pgi (KDK_56460, A0A402ARX6)
  alpha-D-glucose 6-phosphate = beta-D-fructose 6-phosphate [RHEA:11816]
Member: triose-phosphate isomerase (EC 5.3.1.1). Genes: KDK_25660 (A0A402AI43)
  D-glyceraldehyde 3-phosphate = dihydroxyacetone phosphate [RHEA:18585]
